Gluconeogenesis in Tepidanaerobacter acetatoxydans Re1

Class: Carbohydrate biosynthesis. Proteins placed by automatic annotation (unreviewed entries).

Member: fructose-bisphosphatase (EC 3.1.3.11); fructose-bisphosphate aldolase (EC 4.1.2.13). Genes: fbp (TEPIRE1_1839, F4LWX0)
  beta-D-fructose 1,6-bisphosphate + H2O = beta-D-fructose 6-phosphate + phosphate [RHEA:11064]
  beta-D-fructose 1,6-bisphosphate = D-glyceraldehyde 3-phosphate + dihydroxyacetone phosphate [RHEA:14729]
Member: triose-phosphate isomerase (EC 5.3.1.1). Genes: tpiA (TEPIRE1_2127, F4LQU9), tpiA (TEPIRE1_2385, F4LS00)
  D-glyceraldehyde 3-phosphate = dihydroxyacetone phosphate [RHEA:18585]
Member: phosphoenolpyruvate carboxykinase (ATP) (EC 4.1.1.49). Genes: pckA (TEPIRE1_0184, F4LSR6)
  oxaloacetate + ATP = phosphoenolpyruvate + ADP + CO2 [RHEA:18617]
